Protoporphyrin-IX biosynthesis in Marinomonas alcarazii

Class: Porphyrin-containing compound metabolism. Proteins placed by automatic annotation (unreviewed entries).

Sub-pathway: 5-aminolevulinate from L-glutamyl-tRNA(Glu)
Step 1 of 2: glutamyl-tRNA reductase (EC 1.2.1.70). Genes: hemA (DFP75_11421, A0A318UN95)
  (S)-4-amino-5-oxopentanoate + tRNA(Glu) + NADP(+) = L-glutamyl-tRNA(Glu) + NADPH + H(+) [RHEA:12344]
Step 2 of 2: glutamate-1-semialdehyde 2,1-aminomutase (EC 5.4.3.8). Genes: hemL (DFP75_111107, A0A318UU25)
  (S)-4-amino-5-oxopentanoate = 5-aminolevulinate [RHEA:14265]

Sub-pathway: coproporphyrinogen-III from 5-aminolevulinate
Step 1 of 4: porphobilinogen synthase (EC 4.2.1.24). Genes: DFP75_105238 (A0A318UZX8)
  2 5-aminolevulinate = porphobilinogen + 2 H2O + H(+) [RHEA:24064]
Step 2 of 4: hydroxymethylbilane synthase (EC 2.5.1.61). Genes: hemC (DFP75_11411, A0A318UN86)
  4 porphobilinogen + H2O = hydroxymethylbilane + 4 NH4(+) [RHEA:13185]
Step 3 of 4: uroporphyrinogen-III synthase (EC 4.2.1.75). Genes: DFP75_11412 (A0A318URB3)
  hydroxymethylbilane = uroporphyrinogen III + H2O [RHEA:18965]
Step 4 of 4: uroporphyrinogen decarboxylase (EC 4.1.1.37). Genes: hemE (DFP75_11249, A0A318UT65)
  uroporphyrinogen III + 4 H(+) = coproporphyrinogen III + 4 CO2 [RHEA:19865]

Sub-pathway: protoporphyrinogen-IX from coproporphyrinogen-III (AdoMet route)
Step 1 of 1: coproporphyrinogen dehydrogenase (EC 1.3.98.3). Genes: DFP75_101900 (A0A318VBK8)
  coproporphyrinogen III + 2 S-adenosyl-L-methionine = protoporphyrinogen IX + 2 5'-deoxyadenosine + 2 L-methionine + 2 CO2 [RHEA:15425]

Sub-pathway: protoporphyrinogen-IX from coproporphyrinogen-III (O2 route)
Step 1 of 1: coproporphyrinogen oxidase (EC 1.3.3.3). Genes: hemF (DFP75_106119, A0A318UZ74)
  coproporphyrinogen III + O2 + 2 H(+) = protoporphyrinogen IX + 2 CO2 + 2 H2O [RHEA:18257]

Sub-pathway: protoporphyrin-IX from protoporphyrinogen-IX
Step 1 of 1: protoporphyrinogen IX dehydrogenase (quinone) (EC 1.3.5.3). Genes: hemG (DFP75_102546, A0A318V6G9)
  protoporphyrinogen IX + 3 a ubiquinone = protoporphyrin IX + 3 a ubiquinol [RHEA:63936]
  protoporphyrinogen IX + 3 a quinone = protoporphyrin IX + 3 a quinol [RHEA:65032]
  protoporphyrinogen IX + 3 a menaquinone = protoporphyrin IX + 3 a menaquinol [RHEA:27409]
